Organism: Sinocyclocheilus grahami. Proteins placed by automatic annotation (unreviewed entries).

Sub-pathway: 7,8-dihydroneopterin triphosphate from GTP
Step 1 of 1: GTP cyclohydrolase I (EC 3.5.4.16). Genes: LOC107550032 (A0A672MYD4), LOC107583460 (A0A672P9R2), LOC107564951 (A0A672Q7R5)
  GTP + H2O = 7,8-dihydroneopterin 3'-triphosphate + formate + H(+) [RHEA:17473]

Pathway: 7,8-dihydroneopterin triphosphate biosynthesis (cofactor biosynthesis) in Sinocyclocheilus grahami.
